Organism: Croceibacterium salegens. Proteins placed by automatic annotation (unreviewed entries).

Sub-pathway: UDP-N-acetyl-alpha-D-glucosamine from N-acetyl-alpha-D-glucosamine 1-phosphate
Step 1 of 1: UDP-N-acetylglucosamine diphosphorylase (EC 2.7.7.23); glucosamine-1-phosphate N-acetyltransferase (EC 2.3.1.157). Genes: glmU (GRI89_02000, A0A6I4STG2)
  N-acetyl-alpha-D-glucosamine 1-phosphate + UTP + H(+) = UDP-N-acetyl-alpha-D-glucosamine + diphosphate [RHEA:13509]
  alpha-D-glucosamine 1-phosphate + acetyl-CoA = N-acetyl-alpha-D-glucosamine 1-phosphate + CoA + H(+) [RHEA:13725]

Pathway: UDP-N-acetyl-alpha-D-glucosamine biosynthesis (nucleotide-sugar biosynthesis) in Croceibacterium salegens.
